Pglyrp3
Organism: Rattus norvegicus (translated from human by orthology)
Evidence: text mining, prediction, high-throughput screens or automatic expansion of pathway diagrams; not curated as such by hand
Identifier: A0A0G2QC26

Text-mined or predicted regulation:
- Transcription factors without a cited paper, each regulates transcription of Pglyrp3: A0A8I5ZMQ8, Egr1, Tfap2c [PAZAR, DoRothEA confidence D]